MapMan bin: RNA biosynthesis > transcriptional regulation > bZIP  transcription factor superfamily > transcription factor (HY5)
Species: Citrus clementina
Database: MapMan bin assignment (PLAZA 5.0)
Identifier: 15.5.4.3
Parent bin: RNA biosynthesis > transcriptional regulation > bZIP  transcription factor superfamily

Genes assigned to this bin (1):
- LOC18054790 (transcription factor HY5)
